MapMan bin: RNA biosynthesis > RNA polymerase III-dependent transcription > TFIIIc transcription factor complex > promotor-binding component TFC3
Species: Malus domestica
Database: MapMan bin assignment (PLAZA 5.0)
Identifier: 15.4.4.3
Parent bin: RNA biosynthesis > RNA polymerase III-dependent transcription > TFIIIc transcription factor complex

Genes assigned to this bin (2):
- MD09G1184300
- MD11G1308600
